CRISPR-Cas system in Thalassolituus oleivorans MIL-1

Genome GCF_000355675.1 (Gammaproteobacteria); 6 of 46 orthologous groups present.

- Cas3, CRISPR-Cas type I system-associated endonuclease/helicase Cas3 (COG1203): TOL_RS10790 (WP_015487360.1, 756 aa)
- Cas2, CRISPR/Cas system-associated endoribonuclease Cas2 (COG1343): TOL_RS10760 (WP_015487353.1, 97 aa)
- Cas4, CRISPR/Cas system-associated exonuclease Cas4, RecB family (COG1468): TOL_RS10770 (WP_015487355.1, 208 aa)
- Cas1, CRISPR-Cas system-associated integrase Cas1 (COG1518): TOL_RS10765 (WP_015487354.1, 338 aa)
- Cas7, CRISPR-Cas system type I effector complex subunit Cas7,  RAMP superfamily (COG3649): TOL_RS10775 (WP_015487356.1, 286 aa)
- Cas8c, CRISPR-Cas system type I-C effector complex large subunit Cas8c (COG5941): TOL_RS10780 (WP_015487357.1, 586 aa)
Not found in this genome: Csm5 (COG1332), Cmr4 (COG1336), Csm3 (COG1337), Cas10 (COG1353), Cmr1 (COG1367), Csm2 (COG1421), Csx1 (COG1517), Csm4 (COG1567), Cas6 (COG1583), Cmr6 (COG1604), Cas5 (COG1688), Cmr3 (COG1769), Cas7 (COG1857), Cas3 (COG2254), Cmr5 (COG3337), Csa3 (COG3415), Cas9 (COG3513), Csm6 (COG4006), Cas4 (COG4343), Cas6a (COG5551), Cas10d (COG5930), Cas12a (COG5931), Cas3f (COG5932), Cas5f (COG5933), Cas6e (COG5934), Cas6f (COG5935), Cas7f (COG5936), Cas8a4 (COG5937), Cas8b1 (COG5938), Cas8b2 (COG5939), Cas8b3 (COG5940), Cas8e (COG5942), Cas8f (COG5943), Cas8g1 (COG5944), Csb1gr7 (COG5945), Csb5gr5 (COG5946), Csc1gr5 (COG5947), Csc2gr7 (COG5948), Cse2gr11 (COG5949), Csx10gr5 (COG5950)
